Organism: Ceratophyllum demersum
Source: MapMan bin assignment (PLAZA 5.0)

Genes assigned to this bin (2):
- CDE01G0400
- CDE02G3038

MapMan bin: Cell wall organisation > hemicellulose > xylan > biosynthesis > xylosyltransferase activities > xylosyltransferase (IRX14)
Identifier: 21.2.2.1.3.3
Parent bin: Cell wall organisation > hemicellulose > xylan > biosynthesis > xylosyltransferase activities
